MapMan bin: Protein modification > glycosylation > N-linked glycosylation > complex N-glycan maturation > N-acetylglucosaminyltransferase (GnT-II)
Species: Physcomitrium patens
Database: MapMan bin assignment (MapMan store resource 542)
Identifier: 18.1.1.6.6
Parent bin: Protein modification > glycosylation > N-linked glycosylation > complex N-glycan maturation

Genes assigned to this bin (2):
- pp3c12_25130v3.1
- pp3c8_6700v3.1
